A KEGG organism pathway
Organism: Mammaliicoccus stepanovicii (Prokaryotes > Bacteria > Bacilli > Mammaliicoccus)
Projected from a reference pathway through KEGG orthologs, so not all of it need apply to this organism.

Genes:
mfd_2 (SAMEA4384403_2374): transcription-repair coupling factor [K03723; EC 5.6.2.4]
uvrA (SAMEA4384403_2054): excinuclease ABC subunit A [K03701]
uvrB (SAMEA4384403_2055): excinuclease ABC subunit B [K03702]
uvrC (SAMEA4384403_1677): excinuclease ABC subunit C [K03703]
pcrA (SAMEA4384403_0788): ATP-dependent DNA helicase [K03657; EC 5.6.2.4]
polA (SAMEA4384403_1062): DNA polymerase I [K02335; EC 2.7.7.7]
lig (SAMEA4384403_0789): DNA ligase [K01972; EC 6.5.1.2]

Name of this pathway: Nucleotide excision repair - Mammaliicoccus stepanovicii
KEGG pathway sste03420
Class: Genetic Information Processing > Replication and repair
